Organism: Sphingopyxis alaskensis RB2256. Proteins placed by automatic annotation (unreviewed entries).

Sub-pathway: succinyl-CoA from propanoyl-CoA
Step 1 of 3: propionyl-CoA carboxylase (EC 6.4.1.3). Genes: Sala_1223 (Q1GTT4)
  propanoyl-CoA + hydrogencarbonate + ATP = (S)-methylmalonyl-CoA + ADP + phosphate + H(+) [RHEA:23720]

Pathway: propanoyl-CoA degradation (metabolic intermediate metabolism) in Sphingopyxis alaskensis RB2256.
